UDP-β-L-rhamnose biosynthesis

Organism: Zea mays
Source: CornCyc table of 20230103 (computationally predicted pathway/genome database)

Steps:
1. UDP-α-D-glucose => H2O + UDP-4-dehydro-6-deoxy-α-D-glucose (EC 4.2.1.76; UDP-GLUCOSE-46-DEHYDRATASE-RXN)
   enzyme: UDP-glucose 4,6-dehydratase, encoded by Zm00001eb012590, Zm00001eb043460, Zm00001eb155810, Zm00001eb155820, Zm00001eb209990, Zm00001eb284390, Zm00001eb397570
2. UDP-4-dehydro-6-deoxy-α-D-glucose <=> UDP-4-dehydro-β-L-rhamnose (EC 5.1.3; RXN-18332)
   enzyme: enzyme, encoded by Zm00001eb012590, Zm00001eb043460, Zm00001eb155810, Zm00001eb155820, Zm00001eb209990, Zm00001eb250610, Zm00001eb284390, Zm00001eb397570
3. UDP-4-dehydro-β-L-rhamnose + NADPH + H+ => UDP-β-L-rhamnose + NADP+ (EC 1.1.1; RXN-10740)
   enzyme: enzyme, encoded by Zm00001eb012590, Zm00001eb043460, Zm00001eb155810, Zm00001eb155820, Zm00001eb209990, Zm00001eb250610, Zm00001eb284390, Zm00001eb397570

Genes (8): Zm00001eb012590, Zm00001eb043460, Zm00001eb155810, Zm00001eb155820, Zm00001eb209990, sm1, Zm00001eb397570, Zm00001eb250610

Identifier: PWY-3261
Synonyms: UDP-L-rhamnose biosynthesis
Pathway class: UDP-sugar Biosynthesis
Part of: UDP-sugars interconversion
Evidence in the reference record: computational

Summary (from the reference record of this pathway):
General Information: L-Rhamnose is a component of the plant cell wall pectic polysaccharides rhamnogalacturonan I and rhamnogalacturonan II and is also present in diverse secondary metabolites incliding anthocyanins, flavonoids and triterpenoids. Rhamnosyl transferases have been shown to utilize UDP-β-L-rhamnose as the donor substrate [PMID 1939145, 15020741], although in mung bean (Vigna radiata), both dTDP-β-L-Rhamnose and UDP-β-L-rhamnose were reported to act as sugar donors for the rhamnosylation of flavonoids [PMID 13864832]. In general UDP-D-glucose is used in plants rather than dTDP-D-glucose as a precursor in the de novo synthesis of L-rhamnose. Pathway Characteristics: Although the biosynthesis of UDP-L-rhamnose from UDP-D-glucose in Arabidopsis is thought to occur in one step through trifunctional enzymes (see reaction UDP-α-D-glucose + NADPH + H+ = UDP-L-rhamnose + NADP+ + H2O) [PMID 11554483], a second route has been postulated which presumes two enzymatic steps: first the conversion of UDP-D-glucose into UDP-4-keto-6-deoxy-L-mannose via an unidentified UDP-D-glucose-4,6-dehydratase followed by a final conversion to UDP-L-rhamnose via NRS/ER, an enzyme which has been shown to be able to catalyse in vitro the conversion of UDP-4-keto-6-deoxy-L-mannose into UDP-L-rhamnose [PMID 15020741]. To date RHM1 (a paralog of MUM4 which has been postulated to have the trifunctional activity mention hereabove) has been shown to possess a dehydratase domain that can catalyze the conversion of UDP-D-glucose into the reaction intermediate UDP-4-dehydro-6-deoxy-D-glucose; the enzyme could not however be fully expressed in E. coli [PMID 16766693].
